Organism: Acer truncatum
Source: MapMan bin assignment (PLAZA 5.0)

Genes assigned to this bin (6):
Atru.chr5.3083, Atru.chr3.3787, Atru.chr2.839, Atru.chr9.2168, Atru.chr10.840, Atru.chr8.83

MapMan bin: Protein modification > phosphorylation > TKL protein kinase superfamily > protein kinase (CrlRLK1)
Identifier: 18.4.1.16
Parent bin: Protein modification > phosphorylation > TKL protein kinase superfamily
